UDP-N-acetyl-alpha-D-glucosamine biosynthesis in Shimazuella alba

Class: Nucleotide-sugar biosynthesis. Proteins placed by automatic annotation (unreviewed entries).

Sub-pathway: UDP-N-acetyl-alpha-D-glucosamine from N-acetyl-alpha-D-glucosamine 1-phosphate
Step 1 of 1: UDP-N-acetylglucosamine diphosphorylase (EC 2.7.7.23); glucosamine-1-phosphate N-acetyltransferase (EC 2.3.1.157). Genes: glmU (GSM42_12500, A0A6I4VS11)
  N-acetyl-alpha-D-glucosamine 1-phosphate + UTP + H(+) = UDP-N-acetyl-alpha-D-glucosamine + diphosphate [RHEA:13509]
  alpha-D-glucosamine 1-phosphate + acetyl-CoA = N-acetyl-alpha-D-glucosamine 1-phosphate + CoA + H(+) [RHEA:13725]
